Ribosome 50S subunit in Methyloceanibacter caenitepidi Gela4

Genome GCF_000828475.1 (Alphaproteobacteria); 33 of 33 orthologous groups present.

- RplA, Ribosomal protein L1 (COG0081): GL4_RS11225 (WP_045367574.1, 232 aa)
- RplB, Ribosomal protein L2 (COG0090): GL4_RS11160 (WP_045367557.1, 279 aa)
- RplC, Ribosomal protein L3 (COG0087): GL4_RS11175 (WP_045367561.1, 255 aa)
- RplD, Ribosomal protein L4 (COG0088): GL4_RS11170 (WP_045367560.1, 206 aa)
- RplE, Ribosomal protein L5 (COG0094): GL4_RS11115 (WP_045367538.1, 185 aa)
- RplF, Ribosomal protein L6P/L9E (COG0097): GL4_RS11100 (WP_045367533.1, 177 aa)
- RplI, Ribosomal protein L9 (COG0359): GL4_RS10525 (WP_045367305.1, 207 aa)
- RplJ, Ribosomal protein L10 (COG0244): GL4_RS11220 (WP_045367571.1, 171 aa)
- RplK, Ribosomal protein L11 (COG0080): GL4_RS11230 (WP_045367576.1, 142 aa)
- RplL, Ribosomal protein L7/L12 (COG0222): GL4_RS11215 (WP_045367570.1, 125 aa)
- RplM, Ribosomal protein L13 (COG0102): GL4_RS09735 (WP_045367007.1, 154 aa)
- RplN, Ribosomal protein L14 (COG0093): GL4_RS11125 (WP_045367542.1, 122 aa)
- RplO, Ribosomal protein L15 (COG0200): GL4_RS11080 (WP_045367525.1, 196 aa)
- RplP, Ribosomal protein L16/L10AE (COG0197): GL4_RS11140 (WP_045367549.1, 137 aa)
- RplQ, Ribosomal protein L17 (COG0203): GL4_RS11050 (WP_045367517.1, 142 aa)
- RplR, Ribosomal protein L18 (COG0256): GL4_RS11095 (WP_045367531.1, 120 aa)
- RplS, Ribosomal protein L19 (COG0335): GL4_RS00380 (WP_045369109.1, 230 aa)
- RplT, Ribosomal protein L20 (COG0292): GL4_RS02530 (WP_045364196.1, 118 aa)
- RplU, Ribosomal protein L21 (COG0261): GL4_RS00640 (WP_045363422.1, 200 aa)
- RplV, Ribosomal protein L22 (COG0091): GL4_RS11150 (WP_045367553.1, 126 aa)
- RplW, Ribosomal protein L23 (COG0089): GL4_RS11165 (WP_045367559.1, 97 aa)
- RplX, Ribosomal protein L24 (COG0198): GL4_RS11120 (WP_045367540.1, 106 aa)
- RplY, Ribosomal protein L25 (general stress protein Ctc) (COG1825): GL4_RS13105 (WP_045368183.1, 214 aa)
- RpmA, Ribosomal protein L27 (COG0211): GL4_RS00635 (WP_045363418.1, 86 aa)
- RpmB, Ribosomal protein L28 (COG0227): GL4_RS16005 (WP_045368998.1, 98 aa)
- RpmC, Ribosomal protein L29 (COG0255): GL4_RS11135 (WP_045367547.1, 66 aa)
- RpmD, Ribosomal protein L30/L7E (COG1841): GL4_RS11085 (WP_045367527.1, 67 aa)
- RpmE, Ribosomal protein L31 (COG0254): GL4_RS14695 (WP_045368617.1, 73 aa)
- RpmF, Ribosomal protein L32 (COG0333): GL4_RS00130 (WP_045363246.1, 61 aa)
- RpmG, Ribosomal protein L33 (COG0267): GL4_RS10770 (WP_045367399.1, 55 aa)
- RpmH, Ribosomal protein L34 (COG0230): GL4_RS17090 (WP_082025450.1, 44 aa)
- RpmI, Ribosomal protein L35 (COG0291): GL4_RS02535 (WP_045364199.1, 67 aa)
- RpmJ, Ribosomal protein L36 (COG0257): GL4_RS15015 (WP_045368701.1, 41 aa)
